# Selenocompound metabolism - Herpailurus yagouaroundi (jaguarundi)
KEGG pathway pyu00450
Organism: Herpailurus yagouaroundi (jaguarundi) (Eukaryotes > Animals > Mammals > Carnivora)
Genes are placed on KEGG's reference pathway by orthology. The organism may not use every step.
Class: Metabolism > Metabolism of other amino acids

Reactions
- L-Selenocysteine => L-Alanine + Hydrogen selenide. L-Selenocysteine + Reduced acceptor <=> Hydrogen selenide + L-Alanine + Acceptor (R03599, EC 4.4.1.16). Catalysed by selenocysteine lyase: SCLY (121014364).
- Hydrogen selenide => Selenophosphoric acid. ATP + Hydrogen selenide + H2O <=> AMP + Selenophosphoric acid + Orthophosphate (R03595, EC 2.7.9.3). Catalysed by selenide, water dikinase: SEPHS1 (121014802), SEPHS2 (121022166).
- O-Phosphoseryl-tRNA(Sec) + Selenophosphoric acid => L-Selenocysteinyl-tRNA(Sec). O-Phosphoseryl-tRNA(Sec) + Selenophosphoric acid + H2O <=> L-Selenocysteinyl-tRNA(Sec) + 2 Orthophosphate (R08224, EC 2.9.1.2). Catalysed by O-phospho-L-seryl-tRNASec:L-selenocysteinyl-tRNA synthase: SEPSECS (121037369).
- Selenate => Adenylyl selenate. ATP + Selenate <=> Diphosphate + Adenylyl selenate (R04929, EC 2.7.7.4). Catalysed by 3'-phosphoadenosine 5'-phosphosulfate synthase: PAPSS2 (121016564), PAPSS1 (121031506).
- Se-Methyl-L-selenocysteine => Methaneselenol. Se-Methyl-L-selenocysteine + H2O <=> Pyruvate + Ammonia + Methaneselenol (R09366, EC 4.4.1.1, 4.4.1.13). Catalysed by kynurenine---oxoglutarate transaminase / cysteine-S-conjugate beta-lyase / glutamine---phenylpyruvate transaminase: KYAT3 (121027431), KYAT1 (121035077); cystathionine gamma-lyase: CTH (121027307).
- Se-Methyl-L-selenocysteine => Methylselenopyruvate. Se-Methyl-L-selenocysteine + 4-Methylthio-2-oxobutanoic acid <=> Methylselenopyruvate + L-Methionine (R09373, EC 2.6.1.-). Catalysed by kynurenine---oxoglutarate transaminase / cysteine-S-conjugate beta-lyase / glutamine---phenylpyruvate transaminase: KYAT3, KYAT1.
- L-Selenocystathionine => Selenohomocysteine. L-Selenocystathionine + H2O <=> Selenohomocysteine + Ammonia + Pyruvate (R04941, EC 4.4.1.13). Catalysed by kynurenine---oxoglutarate transaminase / cysteine-S-conjugate beta-lyase / glutamine---phenylpyruvate transaminase: KYAT3, KYAT1.
- Selenohomocysteine => L-Selenomethionine. Selenohomocysteine + 5-Methyltetrahydropteroyltri-L-glutamate <=> L-Selenomethionine + Tetrahydropteroyltri-L-glutamate (R09365, EC 2.1.1.13). Catalysed by 5-methyltetrahydrofolate--homocysteine methyltransferase: MTR (121023202).
- L-Selenomethionine => Methaneselenol. L-Selenomethionine + H2O <=> Methaneselenol + Ammonia + 2-Oxobutanoate (R04770, EC 4.4.1.1). Catalysed by cystathionine gamma-lyase: CTH.
- L-Selenomethionine => Selenomethionyl-tRNA(Met). ATP + L-Selenomethionine + tRNA(Met) <=> AMP + Diphosphate + Selenomethionyl-tRNA(Met) (R04773, EC 6.1.1.10). Catalysed by methionyl-tRNA synthetase: MARS2 (121030876), MARS1 (121040877).
- Selenite => Hydrogen selenide. Hydrogen selenide + 3 NADP+ + 3 H2O <=> Selenite + 3 NADPH + 5 H+ (R03596, EC 1.8.1.9). Catalysed by thioredoxin reductase (NADPH): TXNRD3 (121022256), TXNRD2 (121023288), TXNRD1 (121040502).
- L-Seryl-tRNA(Sec) => O-Phosphoseryl-tRNA(Sec). L-Seryl-tRNA(Sec) + ATP <=> O-Phosphoseryl-tRNA(Sec) + ADP (R08223, EC 2.7.1.164). Catalysed by O-phosphoseryl-tRNA(Sec) kinase: PSTK (121037340).
- Methylselenic acid => Methaneselenol. 2 NADPH + 2 H+ + Methylselenic acid <=> 2 NADP+ + 2 H2O + Methaneselenol (R09372, EC 1.8.1.9). Catalysed by thioredoxin reductase (NADPH): TXNRD3, TXNRD2, TXNRD1.
